Translation factors in Paraglaciecola psychrophila 170

Genome GCF_000347635.1 (Gammaproteobacteria); 12 of 21 orthologous groups present.

- SUI1, Translation initiation factor 1 (eIF-1/SUI1) (COG0023): C427_RS14000 (WP_007638757.1, 106 aa)
- TufA, Translation elongation factor EF-Tu, a GTPase (COG0050): C427_RS20500 (WP_015431273.1, 393 aa)
- Pth, Peptidyl-tRNA hydrolase (COG0193; EC 3.1.1.29): C427_RS13570 (WP_007638587.1, 199 aa)
  an N-acyl-L-alpha-aminoacyl-tRNA + H2O = an N-acyl-L-amino acid + a tRNA + H(+)
- PrfA, Protein chain release factor RF1 (COG0216): C427_RS13535 (WP_007638568.1, 361 aa)
- Efp, Translation elongation factor P (EF-P)/translation initiation factor 5A (eIF-5A) (COG0231): C427_RS01965 (WP_034898594.1, 189 aa), C427_RS11320 (WP_007635380.1, 190 aa)
- Tsf, Translation elongation factor EF-Ts (COG0264): C427_RS17335 (WP_007641194.1, 290 aa)
- InfC, Translation initiation factor IF-3 (COG0290): C427_RS10065 (WP_007636430.1, 175 aa)
- InfA, Translation initiation factor IF-1 (COG0361): C427_RS08305 (WP_007618153.1, 72 aa)
- FusA, Translation elongation factor EF-G, a GTPase (COG0480): C427_RS20505 (WP_007643205.1, 700 aa), C427_RS21905 (WP_015431346.1, 696 aa)
- InfB, Translation initiation factor IF-2, a GTPase (COG0532): C427_RS14030 (WP_007638786.1, 866 aa)
- PrfB, Protein chain release factor PrfB (COG1186): C427_RS14970 (WP_148285920.1, 365 aa), C427_RS16825 (WP_015431097.1, 138 aa)
- PrfC, Peptide chain release factor RF-3 (COG4108): C427_RS15005 (WP_007638976.1, 525 aa)
Not found in this genome: SUI2 (COG1093), GCD2 (COG1184), eRF1 (COG1503), GCD7 (COG1601), TIF6 (COG1976), EFB1 (COG2092), SelB (COG3276), TEF1 (COG5256), GCD11 (COG5257)
